Pathway: Glycerophospholipid metabolism - Rhizobium sophoriradicis CC511
KEGG pathway rsop00564
Organism: Rhizobium sophoriradicis CC511 (Prokaryotes > Bacteria > Alphaproteobacteria > Hyphomicrobiales)
The steps and any description are KEGG's general ones. This genome's genes are matched to them by orthology.
Only part of this genome's gene assignments is listed here.
Class: Metabolism > Lipid metabolism

[Phosphatidylcholine (PC) biosynthesis, PE => PC (module M00091, complete in this genome)]
1. Phosphatidylethanolamine => Phosphatidyl-N-methylethanolamine. S-Adenosyl-L-methionine + Phosphatidylethanolamine <=> S-Adenosyl-L-homocysteine + Phosphatidyl-N-methylethanolamine (R02056, EC 2.1.1.17). Catalysed by phosphatidylethanolamine/phosphatidyl-N-methylethanolamine N-methyltransferase: N2597_21800.
2. Phosphatidyl-N-methylethanolamine => Phosphatidyl-N-dimethylethanolamine. S-Adenosyl-L-methionine + Phosphatidyl-N-methylethanolamine <=> S-Adenosyl-L-homocysteine + Phosphatidyl-N-dimethylethanolamine (R03424, EC 2.1.1.71). Catalysed by phosphatidylethanolamine/phosphatidyl-N-methylethanolamine N-methyltransferase: N2597_21800.
3. Phosphatidyl-N-dimethylethanolamine => Phosphatidylcholine. S-Adenosyl-L-methionine + Phosphatidyl-N-dimethylethanolamine <=> S-Adenosyl-L-homocysteine + Phosphatidylcholine (R01320, EC 2.1.1.71). Catalysed by phosphatidylethanolamine/phosphatidyl-N-methylethanolamine N-methyltransferase: N2597_21800.

[Further reactions]
- 2-Acyl-sn-glycero-3-phosphoethanolamine => Phosphatidylethanolamine. Acyl-[acyl-carrier protein] + 2-Acyl-sn-glycero-3-phosphoethanolamine <=> Acyl-carrier protein + Phosphatidylethanolamine (R04864, EC 2.3.1.40). Catalysed by acyl-[acyl-carrier-protein]-phospholipid O-acyltransferase / long-chain-fatty-acid--[acyl-carrier-protein] ligase: N2597_03265.
- CDP-diacylglycerol => Phosphatidylcholine. CDP-diacylglycerol + Choline <=> CMP + Phosphatidylcholine (R05794, EC 2.7.8.24). Catalysed by phosphatidylcholine synthase: pcs (N2597_09020).

[Modules complete in this genome]
- Phosphatidylcholine (PC) biosynthesis, PE => PC (M00091)
